One subsystem of EMBL GEMs Helicobacter ailurogastricus, a genome-scale metabolic model of Helicobacter ailurogastricus: 17 reactions and 11 genes.
The model file names no subsystems; reactions are grouped by the subsystem or pathway that their identifiers have in BiGG, VMH, KEGG or MetaCyc, so a group may be only a fragment of its pathway.

reaction | equation | compartment | EC | gene rule | PMID
4-aminobutyrate transaminase | 4-Aminobutanoate + 2-Oxoglutarate → L-Glutamate + Succinic semialdehyde | cytosol | 2.6.1.19 | gabT [WP_053945588_1] | -
Succinate-semialdehyde dehydrogenase (NAD) | H2O + Nicotinamide adenine dinucleotide + Succinic semialdehyde → 2 H+ + Nicotinamide adenine dinucleotide - reduced + Succinate | cytosol | 1.2.1.24 | HAL07_RS07285 [WP_053945587_1] | -
Succinate-semialdehyde dehydrogenase (NADP) | H2O + Nicotinamide adenine dinucleotide phosphate + Succinic semialdehyde → 2 H+ + Nicotinamide adenine dinucleotide phosphate - reduced + Succinate | cytosol | 1.2.1.79 | HAL07_RS07285 [WP_053945587_1] | -
Adenosylmethionine decarboxylase | S-Adenosyl-L-methionine + H+ → S-Adenosylmethioninamine + CO2 | cytosol | 4.1.1.50 | - | -
Spermidine synthase | S-Adenosylmethioninamine + Putrescine → 5-Methylthioadenosine + H+ + Spermidine | cytosol | 2.5.1.16 | HAL07_RS07700 [WP_053945629_1] | -
Methylthioadenosine nucleosidase | 5-Methylthioadenosine + H2O → 5-Methylthio-D-ribose + Adenine | cytosol | 3.2.2.9 | HAL07_RS05910 [WP_053945447_1] | -
Glutathionylspermidine synthetase | ATP + Reduced glutathione + Spermidine → ADP + Glutathionylspermidine + H+ + Phosphate | cytosol | 6.3.1.8, 6.3.1.9 | HAL07_RS00310 [WP_053944731_1] | -
Glutathionylspermidine amidase | Glutathionylspermidine + H2O → Reduced glutathione + Spermidine | cytosol | 3.5.1.-, 3.5.1.78 | HAL07_RS00310 [WP_053944731_1] | -
Aminopeptidase (pro-gly) | H2O + L-Prolinylglycine → Glycine + L-Proline | cytosol | - | HAL07_RS01560 [WP_053941700_1] | -
Proline dehydrogenase | Flavin adenine dinucleotide oxidized + L-Proline → 1-Pyrroline-5-carboxylate + Flavin adenine dinucleotide reduced + H+ | cytosol | 1.5.99.8 | HAL07_RS00500 [WP_053944748_1] | -
1-pyrroline-5-carboxylate dehydrogenase | 1-Pyrroline-5-carboxylate + 2 H2O + Nicotinamide adenine dinucleotide → L-Glutamate + H+ + Nicotinamide adenine dinucleotide - reduced | cytosol | 1.5.1.12 | HAL07_RS00500 [WP_053944748_1] | -
Pyrroline-5-carboxylate reductase | 1-Pyrroline-5-carboxylate + 2 H+ + Nicotinamide adenine dinucleotide phosphate - reduced → Nicotinamide adenine dinucleotide phosphate + L-Proline | cytosol | 1.5.1.2 | WP_053945241.1 | -
Arginine decarboxylase | L-Arginine + H+ → Agmatine + CO2 | cytosol | 4.1.1.19 | speA [WP_053945147_1] | -
Carbamoyl-phosphate synthase (glutamine-hydrolysing) | 2 ATP + L-Glutamine + H2O + Bicarbonate → 2 ADP + Carbamoyl phosphate + L-Glutamate + 2 H+ + Phosphate | cytosol | 6.3.5.5 | carA [WP_053941474_1] and WP_053945015.1 | -
Ornithine transaminase | 2-Oxoglutarate + Ornithine → L-Glutamate + L-Glutamate 5-semialdehyde | cytosol | 2.6.1.13 | - | -
L-glutamate 5-semialdehyde dehydratase (spontaneous) | L-Glutamate 5-semialdehyde → 1-Pyrroline-5-carboxylate + H+ + H2O | cytosol | - | none (spontaneous) | -
Putrescine Transaminase | 2-Oxoglutarate + Putrescine → 4-Aminobutanal + L-Glutamate | cytosol | 2.6.1.82 | - | -

Subsystem: Arginine and proline metabolism